# Skermanella cutis TT6

Carbohydrate-active enzymes of this genome, by CAZy family (locus or protein name [GenBank protein]).
Taxonomy ID: 2775420
Lineage: cellular organisms; Bacteria; Pseudomonadati; Pseudomonadota; Alphaproteobacteria; Rhodospirillales; Azospirillaceae; Skermanella
Glycoside Hydrolases (GH) in 48 proteins; GlycosylTransferases (GT) in 100 proteins; Polysaccharide Lyases (PL) in 6 proteins; Carbohydrate Esterases (CE) in 4 proteins; Carbohydrate-Binding Modules (CBM) in 10 proteins

GH1 (2): IGS68_32440 [QQP93723.1]; IGS68_10655 [QQP91631.1]
GH3 (1): IGS68_17420 (NagZ) [QQP87853.1]
GH8 (1): IGS68_24150 [QQP89059.1]
GH13 (6): IGS68_08180 [QQP91173.1]; IGS68_07885 [QQP91119.1]; IGS68_04850 [QQP90576.1]; IGS68_14405 (TreS) [QQP87315.1]; IGS68_19030 (TreY) [QQP88138.1]; IGS68_20500 [QQP88403.1]
GH13+GH13 (1): IGS68_17890 [QQP87937.1]
GH15 (3): IGS68_05080 [QQP90617.1]; IGS68_27880 [QQP92998.1]; IGS68_31060 [QQP93357.1]
GH16 (3): IGS68_30340 [QQP92758.1]; IGS68_30400 [QQP92769.1]; IGS68_30310 [QQP92753.1]
GH17 (1): IGS68_01485 [QQP89980.1]
GH17+GT2 (2): IGS68_03150 [QQP90272.1]; IGS68_09365 [QQP91390.1]
GH23 (9): IGS68_17310 [QQP87833.1]; IGS68_20645 [QQP88430.1]; IGS68_14605 [QQP87352.1]; IGS68_21285 [QQP88540.1]; IGS68_03950 [QQP90422.1]; IGS68_17280 [QQP87828.1]; IGS68_08060 [QQP91151.1]; IGS68_13870 [QQP92212.1]; IGS68_31540 [QQP92968.1]
GH24 (1): IGS68_19585 [QQP88240.1]
GH65 (1): IGS68_31570 [QQP92974.1]
GH77 (2): IGS68_19025 (MalQ) [QQP88137.1]; IGS68_14375 (MalQ) [QQP87309.1]
GH102 (1): IGS68_26305 [QQP89444.1]
GH103 (1): IGS68_01625 [QQP90003.1]
GH154 (1): IGS68_24720 [QQP89158.1]
GH172 (1): IGS68_27525 [QQP89670.1]
GH186 (2): IGS68_00415 [QQP89790.1]; IGS68_04530 [QQP90525.1]
GHnc (3): IGS68_16530 [QQP87692.1]; IGS68_28980 [QQP93175.1]; IGS68_29300 [QQP93219.1]
GT1 (2): IGS68_26090 [QQP89407.1]; IGS68_26070 [QQP89404.1]
GT2 (25): IGS68_16645 [QQP87714.1]; IGS68_00365 [QQP89781.1]; IGS68_04350 [QQP90491.1]; IGS68_24195 [QQP89068.1]; IGS68_24160 (BcsA) [QQP89061.1]; IGS68_00410 (MdoH) [QQP89789.1]; IGS68_22090 [QQP88683.1]; IGS68_03135 [QQP90269.1]; IGS68_04525 (MdoH) [QQP90524.1]; IGS68_16635 [QQP87712.1]; IGS68_19465 [QQP88217.1]; IGS68_01475 [QQP89978.1]; IGS68_17335 [QQP87837.1]; IGS68_03130 [QQP90268.1]; IGS68_19550 [QQP88233.1]; IGS68_26150 [QQP89417.1]; IGS68_31185 [QQP92904.1]; IGS68_21925 [QQP92569.1]; IGS68_05025 [QQP92311.1]; IGS68_33130 [QQP93468.1]; IGS68_30270 [QQP92749.1]; IGS68_33180 [QQP93768.1]; IGS68_29710 [QQP93292.1]; IGS68_28190 [QQP93047.1]; IGS68_17945 [QQP92501.1]
GT4 (39): IGS68_04470 (fragment) [QQP90513.1]; IGS68_14675 [QQP87365.1]; IGS68_16815 [QQP87747.1]; IGS68_19570 [QQP88237.1]; IGS68_03045 [QQP90251.1]; IGS68_16780 (fragment) [QQP87741.1]; IGS68_20180 (fragment) [QQP88347.1]; IGS68_24200 [QQP89069.1]; IGS68_19560 [QQP88235.1]; IGS68_22255 [QQP88711.1]; IGS68_03050 [QQP90252.1]; IGS68_16810 [QQP87746.1]; IGS68_07545 [QQP91060.1]; IGS68_04575 [QQP90534.1]; IGS68_17905 [QQP87940.1]; IGS68_19540 [QQP88231.1]; IGS68_24490 [QQP89120.1]; IGS68_07190 [QQP90995.1]; IGS68_26080 [QQP89405.1]; IGS68_03720 [QQP90378.1]; IGS68_17825 [QQP87924.1]; IGS68_16655 (fragment) [QQP87716.1]; IGS68_33160 [QQP93473.1]; IGS68_30250 [QQP92745.1]; IGS68_32430 [QQP93721.1]; IGS68_31160 [QQP92899.1]; IGS68_33020 [QQP93447.1]; IGS68_30395 [QQP92768.1]; IGS68_33145 [QQP93470.1]; IGS68_32250 [QQP93687.1]; IGS68_33170 [QQP93475.1]; IGS68_26175 [QQP92633.1]; IGS68_26075 [QQP92630.1]; IGS68_30245 [QQP92744.1]; IGS68_30420 [QQP92773.1]; IGS68_30390 (fragment) [QQP92767.1]; IGS68_33155 [QQP93472.1]; IGS68_10275 [QQP91559.1]; IGS68_30410 [QQP92771.1]
GT4+GT4 (1): IGS68_03070 [QQP90256.1]
GT4+GT4+GT4 (1): IGS68_25095 [QQP89229.1]
GT5 (1): IGS68_25750 (GlgA) [QQP89350.1]
GT9 (3): IGS68_02545 [QQP90168.1]; IGS68_00590 [QQP89814.1]; IGS68_02535 [QQP92275.1]
GT14 (3): IGS68_19430 [QQP88210.1]; IGS68_19435 [QQP88211.1]; IGS68_03725 [QQP90379.1]
GT19 (1): IGS68_13215 (LpxB) [QQP92097.1]
GT20 (1): IGS68_05075 (OtsA) [QQP90616.1]
GT26 (1): IGS68_03705 [QQP90375.1]
GT28 (1): IGS68_06855 (MurG) [QQP90937.1]
GT30 (1): IGS68_17910 [QQP87941.1]
GT32 (1): IGS68_31790 [QQP93608.1]
GT35 (3): IGS68_16495 [QQP87685.1]; IGS68_26655 (GlgP) [QQP89508.1]; IGS68_11190 (GlgP) [QQP91724.1]
GT41 (5): IGS68_23010 [QQP88852.1]; IGS68_07645 [QQP91075.1]; IGS68_23000 [QQP88850.1]; IGS68_15255 [QQP87465.1]; IGS68_22955 [QQP88841.1]
GT51 (3): IGS68_18320 [QQP88011.1]; IGS68_25775 [QQP92621.1]; IGS68_10070 (MtgA) [QQP91522.1]
GT119 (2): IGS68_03810 (RodA) [QQP90394.1]; IGS68_06860 (FtsW) [QQP90938.1]
GT121 (2): IGS68_00530 [QQP89804.1]; IGS68_22100 [QQP88685.1]
GTnc (2): IGS68_22105 [QQP88686.1]; IGS68_30325 [QQP92756.1]
PLnc (4): IGS68_31150 (fragment) [QQP92897.1]; IGS68_09980 [QQP91504.1]; IGS68_32505 [QQP93735.1]; IGS68_09975 (fragment) [QQP91503.1]
PLnc+PL1 (1): IGS68_35170 [QQP94054.1]
CE1 (1): IGS68_06105 [QQP90797.1]
CE4 (1): IGS68_14475 (PuuE) [QQP87328.1]
CE9 (1): IGS68_11060 (NagA) [QQP91699.1]
CE11 (1): IGS68_06820 [QQP90930.1]
CBM2+GH5 (1): IGS68_06410 [QQP90854.1]
CBM48 (1): IGS68_28755 [QQP93319.1]
CBM48+GH13 (5): IGS68_05540 [QQP90699.1]; IGS68_14755 (GlgX) [QQP87380.1]; IGS68_14400 (GlgB) [QQP87314.1]; IGS68_14360 (GlgX) [QQP87307.1]; IGS68_14370 (TreZ) [QQP92433.1]
CBM50 (2): IGS68_22685 [QQP88792.1]; IGS68_09965 (LysM) [QQP91501.1]
CBM50+CBM50 (1): IGS68_10385 [QQP91581.1]